Vesicle trafficking > ER export trafficking > Coat protein II (COPII) coatomer machinery > coat protein complex > scaffolding component Sec31
Cardamine hirsuta, MapMan bin assignment (PLAZA 5.0)

Identifier: 22.1.1.1.2
Parent bin: Vesicle trafficking > ER export trafficking > Coat protein II (COPII) coatomer machinery > coat protein complex

Genes assigned to this bin (2):
- CARHR040110
- CARHR291510
